Amino acid catabolism

Organism: Solanum lycopersicum
Source: Plant Reactome R-SLY-5655124; GO: amino acid catabolic process (GO:0009063)

Inferred computationally, by protein orthology, from the curated rice pathway; names of forms and residue numbers follow that pathway's proteins.

Parent pathway: Amino acid metabolism
Child pathways:
- Asparagine degradation I
- Glutamate degradation
- Lysine degradation II
- Phenylalanine degradation III
- Threonine degradation
- tyrosine degradation I
- Proline degradation
- Valine degradation
- Cysteine degradation

Members (sub-pathways included) (70): ADH2, ADH3, ALDH2B7a, ALDH6B2, GABA-TP1, GABA-TP2, GABA-TP3, GAD2, GAD3, HGO, LOC101243918, LOC101244007, LOC101244058, LOC101245157, LOC101245475, LOC101245553, LOC101247173, LOC101247277, LOC101247807, LOC101248052, LOC101248347, LOC101249935, LOC101250231, LOC101252470, LOC101252846, LOC101252968, LOC101253875, LOC101254327, LOC101254378, LOC101254405, LOC101254443, LOC101254608, LOC101254910, LOC101256911, LOC101257377, LOC101258391, LOC101258894, LOC101258990, LOC101259235, LOC101259636, LOC101261704, LOC101261722, LOC101261903, LOC101264112, LOC101264863, LOC101266674, LOC101266790, LOC101267118, LOC101267603, LOC101268445, LOC101268590, LOC778303, LeGAD1, MST1, PAT, PDH, SO, SSADH, SlGAD4, Solyc00g178340.2, Solyc02g022930.3, Solyc02g078990.3, Solyc03g093440.3, Solyc04g077240.3, Solyc05g054640.3, Solyc06g069400.3, Solyc09g090490.2, Solyc12g055890.2, Solyc12g096240.2, alpha-kGDH